Dimethylallyl diphosphate biosynthesis in Galbula dea

Class: Isoprenoid biosynthesis. Proteins placed by automatic annotation (unreviewed entries).

Sub-pathway: dimethylallyl diphosphate from isopentenyl diphosphate
Step 1 of 1: isopentenyl-diphosphate Delta-isomerase (EC 5.3.3.2). Genes: Idi1 (GALDEA_R00447, A0A7K9SFY7)
  isopentenyl diphosphate = dimethylallyl diphosphate [RHEA:23284]
